# Fatty acid biosynthesis - Streptomyces anulatus
KEGG pathway sanl00061
Organism: Streptomyces anulatus (Prokaryotes > Bacteria > Actinomycetota > Streptomyces)
Derived from the reference map by orthology, which does not show that the pathway is active here.
Only part of this genome's gene assignments is listed here.
Class: Metabolism > Lipid metabolism

Fatty acid biosynthesis, initiation (module M00082, partly present)
1. Acetyl-CoA <=> Malonyl-CoA. ATP + Acetyl-CoA + HCO3- <=> ADP + Orthophosphate + Malonyl-CoA (R00742, EC 6.4.1.2). Catalysed by acetyl-CoA/propionyl-CoA/long-chain acyl-CoA carboxylase, biotin carboxylase, biotin carboxyl carrier protein: KZO11_23740.
2. Malonyl-CoA => Malonyl-[acyl-carrier protein]. Malonyl-CoA + Acyl-carrier protein <=> CoA + Malonyl-[acyl-carrier protein] (R01626, EC 2.3.1.39). Catalysed by [acyl-carrier-protein] S-malonyltransferase: KZO11_09620, KZO11_19605.
3. From the substrate of step 1: Acetyl-CoA => Acetyl-[acyl-carrier protein]. Reaction R01624.
4. Acetyl-[acyl-carrier protein] + Malonyl-[acyl-carrier protein] => Acetoacetyl-[acp]. Acetyl-[acyl-carrier protein] + Malonyl-[acyl-carrier protein] <=> Acetoacetyl-[acp] + CO2 + Acyl-carrier protein (R04355, EC 2.3.1.179). Catalysed by 3-oxoacyl-[acyl-carrier-protein] synthase II: fabF (KZO11_09635), KZO11_19575, KZO11_19585, KZO11_31450.
Alternative to steps 3-4: Acetyl-CoA + Malonyl-[acyl-carrier protein] => Acetoacetyl-[acp]. Acetyl-CoA + Malonyl-[acyl-carrier protein] <=> Acetoacetyl-[acp] + CoA + CO2 (R10707, EC 2.3.1.180). Catalysed by 3-oxoacyl-[acyl-carrier-protein] synthase III: KZO11_01645, KZO11_09625, KZO11_31435, KZO11_31440, KZO11_31905.

Further reactions
Acetoacetyl-[acp] <=> (3R)-3-Hydroxybutanoyl-[acyl-carrier protein]. (3R)-3-Hydroxybutanoyl-[acyl-carrier protein] + NADP+ <=> Acetoacetyl-[acp] + NADPH + H+ (R04533, EC 1.1.1.100). Catalysed by 3-oxoacyl-[acyl-carrier protein] reductase: KZO11_00715, fabG (KZO11_04010), fabG (KZO11_06600), KZO11_06720, KZO11_09760, KZO11_14860, fabG (KZO11_19540), KZO11_20945, KZO11_28295, KZO11_30940, KZO11_31430, KZO11_35450.
(3R)-3-Hydroxybutanoyl-[acyl-carrier protein] <=> But-2-enoyl-[acyl-carrier protein]. (3R)-3-Hydroxybutanoyl-[acyl-carrier protein] <=> But-2-enoyl-[acyl-carrier protein] + H2O (R04428, EC 4.2.1.59). Catalysed by 3-hydroxyacyl-[acyl-carrier-protein] dehydratase: KZO11_19545, KZO11_19550.
Butyryl-[acp] + Malonyl-[acyl-carrier protein] => 3-Oxohexanoyl-[acp]. Butyryl-[acp] + Malonyl-[acyl-carrier protein] <=> 3-Oxohexanoyl-[acp] + CO2 + Acyl-carrier protein (R04952, EC 2.3.1.179). Catalysed by 3-oxoacyl-[acyl-carrier-protein] synthase II: fabF, KZO11_19575, KZO11_19585, KZO11_31450.
3-Oxohexanoyl-[acp] <=> (3R)-3-Hydroxyhexanoyl-[acyl-carrier protein]. (3R)-3-Hydroxyhexanoyl-[acyl-carrier protein] + NADP+ <=> 3-Oxohexanoyl-[acp] + NADPH + H+ (R04953, EC 1.1.1.100). Catalysed by 3-oxoacyl-[acyl-carrier protein] reductase: KZO11_00715, fabG, KZO11_06720, KZO11_09760, KZO11_14860, KZO11_20945, KZO11_28295, KZO11_30940, KZO11_31430, KZO11_35450.
(3R)-3-Hydroxyhexanoyl-[acyl-carrier protein] <=> trans-Hex-2-enoyl-[acp]. (3R)-3-Hydroxyhexanoyl-[acyl-carrier protein] <=> trans-Hex-2-enoyl-[acp] + H2O (R04954, EC 4.2.1.59). Catalysed by 3-hydroxyacyl-[acyl-carrier-protein] dehydratase: KZO11_19545, KZO11_19550.
Hexanoyl-[acp] + Malonyl-[acyl-carrier protein] => 3-Oxooctanoyl-[acp]. Hexanoyl-[acp] + Malonyl-[acyl-carrier protein] <=> 3-Oxooctanoyl-[acp] + CO2 + Acyl-carrier protein (R04957, EC 2.3.1.179). Catalysed by 3-oxoacyl-[acyl-carrier-protein] synthase II: fabF, KZO11_19575, KZO11_19585, KZO11_31450.
3-Oxooctanoyl-[acp] <=> (3R)-3-Hydroxyoctanoyl-[acyl-carrier protein]. (3R)-3-Hydroxyoctanoyl-[acyl-carrier protein] + NADP+ <=> 3-Oxooctanoyl-[acp] + NADPH + H+ (R04536, EC 1.1.1.100). Catalysed by 3-oxoacyl-[acyl-carrier protein] reductase: KZO11_00715, fabG, KZO11_06720, KZO11_09760, KZO11_14860, KZO11_20945, KZO11_28295, KZO11_30940, KZO11_31430, KZO11_35450.
(3R)-3-Hydroxyoctanoyl-[acyl-carrier protein] <=> trans-Oct-2-enoyl-[acp]. (3R)-3-Hydroxyoctanoyl-[acyl-carrier protein] <=> trans-Oct-2-enoyl-[acp] + H2O (R04537, EC 4.2.1.59). Catalysed by 3-hydroxyacyl-[acyl-carrier-protein] dehydratase: KZO11_19545, KZO11_19550.
Octanoyl-[acp] + Malonyl-[acyl-carrier protein] => 3-Oxodecanoyl-[acp]. Octanoyl-[acp] + Malonyl-[acyl-carrier protein] <=> 3-Oxodecanoyl-[acp] + CO2 + Acyl-carrier protein (R04960, EC 2.3.1.179). Catalysed by 3-oxoacyl-[acyl-carrier-protein] synthase II: fabF, KZO11_19575, KZO11_19585, KZO11_31450.
3-Oxodecanoyl-[acp] <=> (3R)-3-Hydroxydecanoyl-[acyl-carrier protein]. (3R)-3-Hydroxydecanoyl-[acyl-carrier protein] + NADP+ <=> 3-Oxodecanoyl-[acp] + NADPH (R04534, EC 1.1.1.100). Catalysed by 3-oxoacyl-[acyl-carrier protein] reductase: KZO11_00715, fabG, KZO11_06720, KZO11_09760, KZO11_14860, KZO11_20945, KZO11_28295, KZO11_30940, KZO11_31430, KZO11_35450.
(3R)-3-Hydroxydecanoyl-[acyl-carrier protein] <=> trans-Dec-2-enoyl-[acp]. (3R)-3-Hydroxydecanoyl-[acyl-carrier protein] <=> trans-Dec-2-enoyl-[acp] + H2O (R04535, EC 4.2.1.59). Catalysed by 3-hydroxyacyl-[acyl-carrier-protein] dehydratase: KZO11_19545, KZO11_19550.
Decanoyl-[acp] + Malonyl-[acyl-carrier protein] => 3-Oxododecanoyl-[acp]. Decanoyl-[acp] + Malonyl-[acyl-carrier protein] <=> 3-Oxododecanoyl-[acp] + CO2 + Acyl-carrier protein (R04963, EC 2.3.1.179). Catalysed by 3-oxoacyl-[acyl-carrier-protein] synthase II: fabF, KZO11_19575, KZO11_19585, KZO11_31450.
3-Oxododecanoyl-[acp] <=> (3R)-3-Hydroxydodecanoyl-[acyl-carrier protein]. (3R)-3-Hydroxydodecanoyl-[acyl-carrier protein] + NADP+ <=> 3-Oxododecanoyl-[acp] + NADPH + H+ (R04964, EC 1.1.1.100). Catalysed by 3-oxoacyl-[acyl-carrier protein] reductase: KZO11_00715, fabG, KZO11_06720, KZO11_09760, KZO11_14860, KZO11_20945, KZO11_28295, KZO11_30940, KZO11_31430, KZO11_35450.
(3R)-3-Hydroxydodecanoyl-[acyl-carrier protein] <=> trans-Dodec-2-enoyl-[acp]. (3R)-3-Hydroxydodecanoyl-[acyl-carrier protein] <=> trans-Dodec-2-enoyl-[acp] + H2O (R04965, EC 4.2.1.59). Catalysed by 3-hydroxyacyl-[acyl-carrier-protein] dehydratase: KZO11_19545, KZO11_19550.
Dodecanoyl-[acyl-carrier protein] + Malonyl-[acyl-carrier protein] => 3-Oxotetradecanoyl-[acp]. Dodecanoyl-[acyl-carrier protein] + Malonyl-[acyl-carrier protein] <=> 3-Oxotetradecanoyl-[acp] + CO2 + Acyl-carrier protein (R04726, EC 2.3.1.179). Catalysed by 3-oxoacyl-[acyl-carrier-protein] synthase II: fabF, KZO11_19575, KZO11_19585, KZO11_31450.
3-Oxotetradecanoyl-[acp] <=> (3R)-3-Hydroxytetradecanoyl-[acyl-carrier protein]. (3R)-3-Hydroxytetradecanoyl-[acyl-carrier protein] + NADP+ <=> 3-Oxotetradecanoyl-[acp] + NADPH + H+ (R04566, EC 1.1.1.100). Catalysed by 3-oxoacyl-[acyl-carrier protein] reductase: KZO11_00715, fabG, KZO11_06720, KZO11_09760, KZO11_14860, KZO11_20945, KZO11_28295, KZO11_30940, KZO11_31430, KZO11_35450.
(3R)-3-Hydroxytetradecanoyl-[acyl-carrier protein] <=> trans-Tetradec-2-enoyl-[acp]. (3R)-3-Hydroxytetradecanoyl-[acyl-carrier protein] <=> trans-Tetradec-2-enoyl-[acp] + H2O (R04568, EC 4.2.1.59). Catalysed by 3-hydroxyacyl-[acyl-carrier-protein] dehydratase: KZO11_19545, KZO11_19550.
Tetradecanoyl-[acp] + Malonyl-[acyl-carrier protein] => 3-Oxohexadecanoyl-[acp]. Tetradecanoyl-[acp] + Malonyl-[acyl-carrier protein] <=> 3-Oxohexadecanoyl-[acp] + CO2 + Acyl-carrier protein (R04968, EC 2.3.1.179). Catalysed by 3-oxoacyl-[acyl-carrier-protein] synthase II: fabF, KZO11_19575, KZO11_19585, KZO11_31450.
3-Oxohexadecanoyl-[acp] <=> (3R)-3-Hydroxypalmitoyl-[acyl-carrier protein]. (3R)-3-Hydroxypalmitoyl-[acyl-carrier protein] + NADP+ <=> 3-Oxohexadecanoyl-[acp] + NADPH + H+ (R04543, EC 1.1.1.100). Catalysed by 3-oxoacyl-[acyl-carrier protein] reductase: KZO11_00715, fabG, KZO11_06720, KZO11_09760, KZO11_14860, KZO11_20945, KZO11_28295, KZO11_30940, KZO11_31430, KZO11_35450.
(3R)-3-Hydroxypalmitoyl-[acyl-carrier protein] <=> trans-Hexadec-2-enoyl-[acp]. (3R)-3-Hydroxypalmitoyl-[acyl-carrier protein] <=> trans-Hexadec-2-enoyl-[acp] + H2O (R04544, EC 4.2.1.59). Catalysed by 3-hydroxyacyl-[acyl-carrier-protein] dehydratase: KZO11_19545, KZO11_19550.
Hexadecanoic acid => Palmitoyl-CoA. ATP + Hexadecanoic acid + CoA <=> AMP + Palmitoyl-CoA + Diphosphate (R01280, EC 6.2.1.3). Catalysed by long-chain-fatty-acid---CoA ligase: KZO11_00680, KZO11_05935, KZO11_08220, KZO11_10635, KZO11_14850, KZO11_26985, KZO11_31880.
Acyl-[acyl-carrier protein] + Malonyl-[acyl-carrier protein] => 3-Oxoacyl-[acyl-carrier protein]. Acyl-[acyl-carrier protein] + Malonyl-[acyl-carrier protein] <=> 3-Oxoacyl-[acyl-carrier protein] + CO2 + Acyl-carrier protein (R02768, EC 2.3.1.179). Catalysed by 3-oxoacyl-[acyl-carrier-protein] synthase II: fabF, KZO11_19575, KZO11_19585, KZO11_31450.
3-Oxoacyl-[acyl-carrier protein] <=> (3R)-3-Hydroxyacyl-[acyl-carrier protein]. (3R)-3-Hydroxyacyl-[acyl-carrier protein] + NADP+ <=> 3-Oxoacyl-[acyl-carrier protein] + NADPH + H+ (R02767, EC 1.1.1.100). Catalysed by 3-oxoacyl-[acyl-carrier protein] reductase: KZO11_00715, fabG, KZO11_06720, KZO11_09760, KZO11_14860, KZO11_20945, KZO11_28295, KZO11_30940, KZO11_31430, KZO11_35450.
(3R)-3-Hydroxyacyl-[acyl-carrier protein] <=> trans-2,3-Dehydroacyl-[acyl-carrier protein]. (3R)-3-Hydroxyacyl-[acyl-carrier protein] <=> trans-2,3-Dehydroacyl-[acyl-carrier protein] + H2O (R10208, EC 4.2.1.59). Catalysed by 3-hydroxyacyl-[acyl-carrier-protein] dehydratase: KZO11_19545, KZO11_19550.
Hexadecanoyl-[acp] + Malonyl-[acyl-carrier protein] => 3-Oxostearoyl-[acp]. Hexadecanoyl-[acp] + Malonyl-[acyl-carrier protein] <=> 3-Oxostearoyl-[acp] + Acyl-carrier protein + CO2 (R07762, EC 2.3.1.179). Catalysed by 3-oxoacyl-[acyl-carrier-protein] synthase II: fabF, KZO11_19575, KZO11_19585, KZO11_31450.
3-Oxostearoyl-[acp] <=> (3R)-3-Hydroxyoctadecanoyl-[acyl-carrier protein]. 3-Oxostearoyl-[acp] + NADPH + H+ <=> (3R)-3-Hydroxyoctadecanoyl-[acyl-carrier protein] + NADP+ (R07763, EC 1.1.1.100). Catalysed by 3-oxoacyl-[acyl-carrier protein] reductase: KZO11_00715, fabG, KZO11_06720, KZO11_09760, KZO11_14860, KZO11_20945, KZO11_28295, KZO11_30940, KZO11_31430, KZO11_35450.
(3R)-3-Hydroxyoctadecanoyl-[acyl-carrier protein] <=> (2E)-Octadecenoyl-[acp]. (3R)-3-Hydroxyoctadecanoyl-[acyl-carrier protein] <=> (2E)-Octadecenoyl-[acp] + H2O (R07764, EC 2.3.1.-, 4.2.1.-). Catalysed by 3-hydroxyacyl-[acyl-carrier-protein] dehydratase: KZO11_19545, KZO11_19550.
Octadecanoyl-[acyl-carrier protein] => Oleoyl-[acyl-carrier protein]. Octadecanoyl-[acyl-carrier protein] + 2 Reduced ferredoxin + Oxygen + 2 H+ <=> Oleoyl-[acyl-carrier protein] + 2 Oxidized ferredoxin + 2 H2O (R03370, EC 1.14.19.2). Catalysed by acyl-[acyl-carrier protein] desaturase: KZO11_32650.
Hexadecanoyl-[acp] => Hexadecenoyl-[acyl-carrier protein]. Hexadecanoyl-[acp] + 2 Reduced ferredoxin + Oxygen + 2 H+ <=> Hexadecenoyl-[acyl-carrier protein] + 2 Oxidized ferredoxin + 2 H2O (R08161, EC 1.14.19.2). Catalysed by acyl-[acyl-carrier protein] desaturase: KZO11_32650.
Long-chain fatty acid => Long-chain acyl-CoA. ATP + Long-chain fatty acid + CoA <=> AMP + Diphosphate + Long-chain acyl-CoA (R00390, EC 6.2.1.3). Catalysed by long-chain-fatty-acid---CoA ligase: KZO11_00680, KZO11_05935, KZO11_08220, KZO11_10635, KZO11_14850, KZO11_26985, KZO11_31880.

Modules complete in this genome
beta-Oxidation, acyl-CoA synthesis (M00086)
